# Biosynthesis of various plant secondary metabolites - Lysobacter antibioticus ATCC 29479
KEGG pathway laq00999
Organism: Lysobacter antibioticus ATCC 29479 (Prokaryotes > Bacteria > other Gammaproteobacteria > Lysobacter)
Genes are placed on KEGG's reference pathway by orthology. The organism may not use every step.
Class: Metabolism > Biosynthesis of other secondary metabolites

[Reactions]
- L-Methionine => S-Adenosyl-L-methionine. Orthophosphate + Diphosphate + S-Adenosyl-L-methionine <=> ATP + L-Methionine + H2O (R00177, EC 2.5.1.6). Catalysed by S-adenosylmethionine synthetase: metK (GLA29479_4576).
- cis-beta-D-Glucosyl-2-hydroxycinnamate => cis-2-Hydroxycinnamate. cis-beta-D-Glucosyl-2-hydroxycinnamate + H2O <=> cis-2-Hydroxycinnamate + D-Glucose (R04998, EC 3.2.1.21). Catalysed by beta-glucosidase: exoP (GLA29479_5063); beta-glucosidase: GLA29479_1193.
- 3-Dehydroshikimate => 3,5-Dehydroshikimate. 3-Dehydroshikimate + NADP+ <=> 3,5-Dehydroshikimate + NADPH + H+ (R12885, EC 1.1.1.25). Catalysed by shikimate dehydrogenase: aroE (GLA29479_3246).
